Glyoxylate cycle in Allosaccharopolyspora coralli

Class: Carbohydrate metabolism. Proteins placed by automatic annotation (unreviewed entries).

Sub-pathway: (S)-malate from isocitrate
Step 2 of 2: malate synthase (EC 2.3.3.9). Genes: aceB (GIY23_19940, A0A5Q3QER7)
  glyoxylate + acetyl-CoA + H2O = (S)-malate + CoA + H(+) [RHEA:18181]
